A KEGG organism pathway
Organism: Enhydra lutris kenyoni (northern sea otter) (Eukaryotes > Animals > Mammals > Carnivora)
Genes are placed on KEGG's reference pathway by orthology. The organism may not use every step.

[Interactions and regulation (reference wiring, genes placed by orthology)]
  111151302 [CD80]/111155017 [CD86] activates 111144043 [CD28].
  111150819 [TNFSF6]/111150909 [TNFSF6] activates 111144883 [TNFRSF6].
  111139351 [TNFSF5] activates 111141553 [TNFRSF5].

[Genes]
  111139675: LOW QUALITY PROTEIN: mast cell protease 1A-like [K01353; EC 3.4.21.79]
  111161254: granzyme B-like isoform X1 [K01353; EC 3.4.21.79]
  111152248: tumor necrosis factor isoform X1 [K03156]
  111141553: tumor necrosis factor receptor superfamily member 5 [K03160]
  111139351: CD40 ligand [K03161]
  111150819: tumor necrosis factor ligand superfamily member 6-like [K04389]
  111150909: tumor necrosis factor ligand superfamily member 6 [K04389]
  111144883: tumor necrosis factor receptor superfamily member 6 [K04390]
  111142126: interferon gamma [K04687]
  111150468: interleukin-12 subunit alpha [K05406]
  111151302: T-lymphocyte activation antigen CD80 [K05412]
  111155017: T-lymphocyte activation antigen CD86 isoform X1 [K05413]
  111141150: interleukin-12 subunit beta [K05425]
  111141209: interleukin-5 [K05428]
  IL2 (111154869): interleukin-2 [K05429]
  111141099: interleukin-4 [K05430]
  111151100: interleukin-10 [K05443]
  111144043: T-cell-specific surface glycoprotein CD28 [K06470]
  111139664: LOW QUALITY PROTEIN: H-2 class I histocompatibility antigen, Q8 alpha chain-like [K06751]
  111152201: LOW QUALITY PROTEIN: DLA class I histocompatibility antigen, A9/A9 alpha chain-like [K06751]
  111152203: DLA class I histocompatibility antigen, A9/A9 alpha chain-like [K06751]
  111152204: DLA class I histocompatibility antigen, A9/A9 alpha chain-like isoform X1 [K06751]
  111152405: LOW QUALITY PROTEIN: HLA class I histocompatibility antigen, A-36 alpha chain [K06751]
  111152501: HLA class I histocompatibility antigen, alpha chain G-like isoform X1 [K06751]
  111152151: SLA class II histocompatibility antigen, DQ haplotype C beta chain-like [K06752]
  111152158: SLA class II histocompatibility antigen, DQ haplotype D alpha chain-like isoform X1 [K06752]
  111152168: HLA class II histocompatibility antigen, DM beta chain [K06752]
  111152169: HLA class II histocompatibility antigen, DM alpha chain [K06752]
  111152175: SLA class II histocompatibility antigen, DQ haplotype D alpha chain-like isoform X1 [K06752]
  111152178: LOW QUALITY PROTEIN: DLA class II histocompatibility antigen, DR-1 beta chain-like [K06752]
  111152191: HLA class II histocompatibility antigen, DO beta chain isoform X1 [K06752]
  111152200: HLA class II histocompatibility antigen, DR alpha chain [K06752]
  111152259: DLA class II histocompatibility antigen, DR-1 beta chain isoform X1 [K06752]
  111152356: HLA class II histocompatibility antigen, DQ beta 1 chain isoform X1 [K06752]
  111152358: LOW QUALITY PROTEIN: HLA class II histocompatibility antigen, DR alpha chain-like [K06752]
  111152383: HLA class II histocompatibility antigen, DO alpha chain [K06752]
  111152451: LOW QUALITY PROTEIN: RLA class II histocompatibility antigen, DP alpha-1 chain [K06752]
  111152452: HLA class II histocompatibility antigen, DP beta 1 chain-like [K06752]
  111144931: perforin-1 [K07818]

This pathway is Allograft rejection - Enhydra lutris kenyoni (northern sea otter).
KEGG pathway elk05330
Class: Human Diseases > Immune disease
